Organism: Tabanus bromius. Proteins placed by automatic annotation (unreviewed entries).

Other members. Genes: A0A0K8TM98

Pathway: GMP biosynthesis (purine metabolism) in Tabanus bromius.
